Organism: Rattus norvegicus (translated from human by orthology)

Regulation collected from pathway and interaction resources:
A0A0G2JSI8 regulates transcription of [this gene product] [HTRIdb; PMID 20610535]
Ctnnb1 induces transcription of [this gene product] [TFactS; PMID 12782598]
E2f4 regulates transcription of [this gene product] [HTRIdb; PMID 17531812]
Gata3 induces transcription of [this gene product] [HTRI, HTRIdb, DoRothEA confidence D; PMID 19559773]
Binding partners, no direction known: A0A8I6AE94 [IntAct, Lit-BM-17; PMID 16182284]; Ctnnb1 [HINT, IntAct, Wang; PMID 17679699, 33961781, 36950384]

Target: Ctnna2
Identifier: A0A0G2JYF7